One subsystem of EMBL GEMs Marinilabilia salmonicolor JCM 21150, a genome-scale metabolic model of Marinilabilia salmonicolor JCM 21150: 3 reactions and 3 genes.
The model file names no subsystems; reactions are grouped by the subsystem or pathway that their identifiers have in BiGG, VMH, KEGG or MetaCyc, so a group may be only a fragment of its pathway.

- L-2-Amino-3-oxobutanoate + Coenzyme A -> Acetyl-CoA + Glycine in the cytosol. Glycine C acetyltransferase  irreversible (EC 2.3.1.37), encoded by WP_010662421.1.
- L-Allo-threonine -> Acetaldehyde + Glycine in the cytosol. L-allo-Threonine Aldolase (EC 4.1.2.5), encoded by WP_010662876.1 or WP_010663087.1.
- L-Threonine -> Acetaldehyde + Glycine in the cytosol. Threonine aldolase (EC 4.1.2.5), encoded by WP_010662876.1 or WP_010663087.1.

Genes: WP_010662421.1, WP_010662876.1, WP_010663087.1

Subsystem: Glycine, serine, alanine, and threonine metabolism